L-leucine biosynthesis in Rhizobacter koreensis

Class: Amino-acid biosynthesis. Proteins placed by automatic annotation (unreviewed entries).

Sub-pathway: L-leucine from 3-methyl-2-oxobutanoate
Step 1 of 4: 2-isopropylmalate synthase (EC 2.3.3.13). Genes: leuA (HQN59_10345, A0A7Y6NMY8)
  3-methyl-2-oxobutanoate + acetyl-CoA + H2O = (2S)-2-isopropylmalate + CoA + H(+) [RHEA:21524]
Step 2 of 4: 3-isopropylmalate dehydratase (EC 4.2.1.33). Genes: leuC (HQN59_05460, A0A7Y6NL91), leuD (HQN59_05455, A0A7Y6NLC4), leuD (HQN59_12595, A0A7Y6NNT6), leuC (HQN59_12590, A0A7Y6NNU4)
  (2R,3S)-3-isopropylmalate = (2S)-2-isopropylmalate [RHEA:32287]
Step 3 of 4: 3-isopropylmalate dehydrogenase (EC 1.1.1.85). Genes: leuB (HQN59_05450, A0A7Y6NL40)
  (2R,3S)-3-isopropylmalate + NAD(+) = 4-methyl-2-oxopentanoate + CO2 + NADH [RHEA:32271]
Step 4 of 4: branched-chain-amino-acid transaminase (EC 2.6.1.42). Genes: ilvE (HQN59_00815, A0A7Y6NJE5)
  L-valine + 2-oxoglutarate = 3-methyl-2-oxobutanoate + L-glutamate [RHEA:24813]
  L-leucine + 2-oxoglutarate = 4-methyl-2-oxopentanoate + L-glutamate [RHEA:18321]
  L-isoleucine + 2-oxoglutarate = (S)-3-methyl-2-oxopentanoate + L-glutamate [RHEA:24801]
